Glyoxylate and dicarboxylate metabolism in Hyphomicrobium nitrativorans NL23
Subsystem of EMBL GEMs Hyphomicrobium nitrativorans NL23, a genome-scale metabolic model of Hyphomicrobium nitrativorans NL23. It holds 3 reactions and 4 genes.
The model file names no subsystems; reactions are grouped by the subsystem or pathway that their identifiers have in BiGG, VMH, KEGG or MetaCyc, so a group may be only a fragment of its pathway.

- Glycolate + O2 => Glyoxylate + Hydrogen peroxide in the cytosol. Glycolate oxidase (EC 1.1.3.15), encoded by WP_023786540.1 and WP_023786541.1 and WP_023786542.1.
- Glyoxylate + H2O + NAD+ => 2 H+ + NADH + Oxalate in the cytosol. Glyoxylate oxidase, encoded by WP_023787884.1.
- Glyoxylate + L-Serine <=> Glycine + Hydroxypyruvate in the cytosol. Serine-glyoxilate aminotransferase (EC 2.6.1.45), no gene assigned.